Glycolysis in Streptomyces harbinensis

Class: Carbohydrate degradation. Proteins placed by automatic annotation (unreviewed entries).

Sub-pathway: D-glyceraldehyde 3-phosphate and glycerone phosphate from D-glucose
Step 2 of 4: glucose-6-phosphate isomerase (EC 5.3.1.9). Genes: pgi (SAMN05444716_103618, A0A1I6S001)
  alpha-D-glucose 6-phosphate = beta-D-fructose 6-phosphate [RHEA:11816]
Step 3 of 4: 6-phosphofructokinase (EC 2.7.1.11). Genes: pfkA (SAMN05444716_111117, A0A1I6W0Y4)
  beta-D-fructose 6-phosphate + ATP = beta-D-fructose 1,6-bisphosphate + ADP + H(+) [RHEA:16109]
Step 4 of 4: fructose-bisphosphate aldolase (EC 4.1.2.13). Genes: SAMN05444716_10496 (A0A1I6SRC5)
  beta-D-fructose 1,6-bisphosphate = D-glyceraldehyde 3-phosphate + dihydroxyacetone phosphate [RHEA:14729]

Sub-pathway: D-glyceraldehyde 3-phosphate from glycerone phosphate
Step 1 of 1: triose-phosphate isomerase (EC 5.3.1.1). Genes: tpiA (SAMN05444716_103615, A0A1I6RZK6), SAMN05444716_105481 (A0A1I6UDC3)
  D-glyceraldehyde 3-phosphate = dihydroxyacetone phosphate [RHEA:18585]

Sub-pathway: pyruvate from D-glyceraldehyde 3-phosphate
Step 2 of 5: phosphoglycerate kinase (EC 2.7.2.3). Genes: pgk (SAMN05444716_103614, A0A1I6RZR8)
  (2R)-3-phosphoglycerate + ATP = (2R)-3-phospho-glyceroyl phosphate + ADP [RHEA:14801]
Step 3 of 5: phosphoglycerate mutase (2,3-diphosphoglycerate-dependent) (EC 5.4.2.11); phosphoglycerate mutase (2,3-diphosphoglycerate-independent) (EC 5.4.2.12). Genes: gpmA (SAMN05444716_101244, A0A1I6P313)
  (2R)-2-phosphoglycerate = (2R)-3-phosphoglycerate [RHEA:15901]
Step 4 of 5: phosphopyruvate hydratase (EC 4.2.1.11). Genes: eno (SAMN05444716_107292, A0A1I6VAY1)
  (2R)-2-phosphoglycerate = phosphoenolpyruvate + H2O [RHEA:10164]
Step 5 of 5: pyruvate kinase (EC 2.7.1.40). Genes: SAMN05444716_103568 (A0A1I6RWV5), SAMN05444716_111114 (A0A1I6W0R7)
  pyruvate + ATP = phosphoenolpyruvate + ADP + H(+) [RHEA:18157]
